Redox homeostasis > thiol-based redox regulation > peroxiredoxin activities > atypical 2-Cys peroxiredoxin (PrxQ)
Setaria viridis, MapMan bin assignment (PLAZA 5.0)

Identifier: 10.4.2.2
Parent bin: Redox homeostasis > thiol-based redox regulation > peroxiredoxin activities

Genes assigned to this bin (1):
- LOC117851422 (peroxiredoxin Q, chloroplastic)
